Citrate cycle (TCA cycle) - Nitrosopumilus cobalaminigenes
KEGG pathway ncl00020
Organism: Nitrosopumilus cobalaminigenes (Prokaryotes > Archaea > Nitrososphaerota > Nitrosopumilus)
Projected from a reference pathway through KEGG orthologs, so not all of it need apply to this organism.
Class: Metabolism > Carbohydrate metabolism

The citrate cycle (TCA cycle, Krebs cycle) is an important aerobic pathway for the final steps of the oxidation of carbohydrates and fatty acids. The cycle starts with acetyl-CoA, the activated form of acetate, derived from glycolysis and pyruvate oxidation for carbohydrates and from beta oxidation of fatty acids. The two-carbon acetyl group in acetyl-CoA is transferred to the four-carbon compound of oxaloacetate to form the six-carbon compound of citrate. In a series of reactions two carbons in citrate are oxidized to CO2 and the reaction pathway supplies NADH for use in the oxidative phosphorylation and other metabolic processes. The pathway also supplies important precursor metabolites including 2-oxoglutarate. At the end of the cycle the remaining four-carbon part is transformed back to oxaloacetate. According to the genome sequence data, many organisms seem to lack genes for the full cycle, but contain genes for specific segments.

[Citrate cycle, first carbon oxidation, oxaloacetate => 2-oxoglutarate (module M00010, complete in this genome)]
1. Oxaloacetate + Acetyl-CoA <=> Citrate. Citrate + CoA <=> Acetyl-CoA + H2O + Oxaloacetate (R00351, EC 2.3.3.1). Catalysed by citrate synthase: C5F47_06325.
2. Citrate <=> Isocitrate. Citrate <=> cis-Aconitate + H2O (R01325, EC 4.2.1.3). Catalysed by aconitate hydratase: C5F47_07745. Then: Isocitrate <=> cis-Aconitate + H2O (R01900, EC 4.2.1.3). Catalysed by aconitate hydratase: C5F47_07745. Alternatively: Citrate <=> Isocitrate (R01324, EC 4.2.1.3). Catalysed by aconitate hydratase: C5F47_07745.
3. Isocitrate <=> 2-Oxoglutarate. Isocitrate + NAD+ <=> 2-Oxoglutarate + CO2 + NADH + H+ (R00709, EC 1.1.1.41). Catalysed by isocitrate dehydrogenase (NAD+): C5F47_07335.

[Citrate cycle (TCA cycle, Krebs cycle) (module M00009, partly present)]
1. Acetyl-CoA + Oxaloacetate <=> Citrate. Reaction R00351 (C5F47_06325), as in step 1 of module M00010.
2. Citrate <=> Isocitrate. Reaction R01325 (C5F47_07745), as in step 2 of module M00010. Then: Reaction R01900 (C5F47_07745), as in step 2 of module M00010. Alternatively: Reaction R01324 (C5F47_07745), as in step 2 of module M00010.
3. Isocitrate <=> 2-Oxoglutarate. Reaction R00709 (C5F47_07335), as in step 3 of module M00010.
4. 2-Oxoglutarate + Enzyme N6-(lipoyl)lysine => [Dihydrolipoyllysine-residue succinyltransferase] S-succinyldihydrolipoyllysine. Reaction R00621 then R03316 or R01700. No gene is listed for this step.
5. [Dihydrolipoyllysine-residue succinyltransferase] S-succinyldihydrolipoyllysine <=> Succinyl-CoA + Enzyme N6-(dihydrolipoyl)lysine. Reaction R02570. No gene is listed for this step.
6. Enzyme N6-(dihydrolipoyl)lysine <=> Enzyme N6-(lipoyl)lysine. Reaction R07618. No gene is listed for this step.
- Alternative to steps 4-5: 2-Oxoglutarate <=> Succinyl-CoA. 2 Reduced ferredoxin + Succinyl-CoA + CO2 + 2 H+ <=> 2 Oxidized ferredoxin + 2-Oxoglutarate + CoA (R01197, EC 1.2.7.11, 1.2.7.3). Catalysed by 2-oxoglutarate/2-oxoacid ferredoxin oxidoreductase subunit alpha: C5F47_02125; 2-oxoglutarate/2-oxoacid ferredoxin oxidoreductase subunit beta: C5F47_02130.
7. Succinyl-CoA <=> Succinate. ATP + Succinate + CoA <=> ADP + Orthophosphate + Succinyl-CoA (R00405, EC 6.2.1.5). Catalysed by succinyl-CoA synthetase alpha subunit: C5F47_06455; succinyl-CoA synthetase beta subunit: C5F47_06450.
8. Succinate <=> Fumarate. Quinone + Succinate <=> Hydroquinone + Fumarate (R02164, EC 1.3.5.1). Catalysed by succinate dehydrogenase flavoprotein subunit: C5F47_01375; succinate dehydrogenase iron-sulfur subunit: C5F47_01390; succinate dehydrogenase cytochrome b subunit: C5F47_01380; succinate dehydrogenase membrane anchor subunit: C5F47_01385.
9. Fumarate <=> (S)-Malate. Reaction R01082. No gene is listed for this step.
10. (S)-Malate <=> Oxaloacetate. (S)-Malate + NAD+ <=> Oxaloacetate + NADH + H+ (R00342, EC 1.1.1.37). Catalysed by malate dehydrogenase: C5F47_05705, C5F47_01795.

[Further reactions]
- Pyruvate <=> Acetyl-CoA. 2 Reduced ferredoxin + Acetyl-CoA + CO2 + 2 H+ <=> 2 Oxidized ferredoxin + Pyruvate + CoA (R01196, EC 1.2.7.11). Catalysed by 2-oxoglutarate/2-oxoacid ferredoxin oxidoreductase subunit alpha: C5F47_02125; 2-oxoglutarate/2-oxoacid ferredoxin oxidoreductase subunit beta: C5F47_02130.
- Oxaloacetate => Phosphoenolpyruvate. ATP + Oxaloacetate <=> ADP + Phosphoenolpyruvate + CO2 (R00341, EC 4.1.1.49). Catalysed by phosphoenolpyruvate carboxykinase (ATP): pckA (C5F47_02005).

[Compounds on the reference map, across all species]
Pyruvate; Acetyl-CoA; 2-Oxoglutarate; Oxaloacetate; Succinate; Thiamin diphosphate; Phosphoenolpyruvate; Succinyl-CoA; Fumarate; (S)-Malate; Citrate; Isocitrate; cis-Aconitate; 2-(alpha-Hydroxyethyl)thiamine diphosphate; Oxalosuccinate; 3-Carboxy-1-hydroxypropyl-ThPP; Enzyme N6-(lipoyl)lysine; Enzyme N6-(dihydrolipoyl)lysine; [Dihydrolipoyllysine-residue succinyltransferase] S-succinyldihydrolipoyllysine; [Dihydrolipoyllysine-residue acetyltransferase] S-acetyldihydrolipoyllysine

[Modules complete in this genome]
- Citrate cycle, first carbon oxidation, oxaloacetate => 2-oxoglutarate (M00010)
- Gluconeogenesis, oxaloacetate => fructose-6P (M00003)

[Related pathways]
- Glycolysis / Gluconeogenesis; Fatty acid biosynthesis; Fatty acid degradation; Oxidative phosphorylation; Arginine biosynthesis; Alanine, aspartate and glutamate metabolism; Valine, leucine and isoleucine degradation; Tyrosine metabolism; D-Amino acid metabolism; Glyoxylate and dicarboxylate metabolism
